Organism: Populus trichocarpa
Source: MapMan bin assignment (PLAZA 5.0)

Genes assigned to this bin (3):
- LOC7495693 (transcription factor ORG2)
- LOC7464102 (transcription factor ORG2)
- LOC7495694 (transcription factor ORG2)

MapMan bin: Nutrient uptake > metal homeostasis > iron > regulation > bHLH-Ib-class iron/copper homeostasis regulator
Identifier: 25.4.2.1.6
Parent bin: Nutrient uptake > metal homeostasis > iron > regulation
